Pathway: Two-component system - Mycobacterium marinum M
KEGG pathway mmi02020
Organism: Mycobacterium marinum M (Prokaryotes > Bacteria > Actinomycetota > Mycobacterium)
Derived from the reference map by orthology, which does not show that the pathway is active here.
Class: Environmental Information Processing > Signal transduction

Two-component signal transduction systems enable bacteria to sense, respond, and adapt to changes in their environment or in their intracellular state. Each two-component system consists of a sensor protein-histidine kinase (HK) and a response regulator (RR). In the prototypical two-component pathway, the sensor HK phosphorylates its own conserved His residue in response to a signal(s) in the environment. Subsequently, the phosphoryl group of HK is transferred onto a specific Asp residue on the RR. The activated RR can then effect changes in cellular physiology, often by regulating gene expression. Two-component pathways thus often enable cells to sense and respond to stimuli by inducing changes in transcription.

Interactions and regulation (reference wiring, genes placed by orthology)
  Key: -> activation, -| inhibition, => induced expression, =| repressed expression, --- binding, -+- dissociation, ..> indirect effect, -/- lost interaction, ... state change.
  Orthophosphate is linked to senX3 (relation type not given)
  senX3 -> regX3 (phosphorylation)
  regX3 => phoS2_1 group (phoS2_1, pstS2, phoS2, phoS3); senX3
  Potassium cation -> kdpD
  kdpD -> kdpE (phosphorylation)
  kdpE => kdpA; kdpB; kdpC
  mprB -> mprA (phosphorylation)
  mprA => pepD
  CO is linked to devS/MMAR_3479 [devS] (relation type not given)
  devS/MMAR_3479 [devS] -> devR/MMAR_3480 [devR] (phosphorylation)
  Nitric oxide is linked to devS/MMAR_3479 [devS] (relation type not given)
  Oxygen is linked to prrB (relation type not given)
  prrB -> prrA (phosphorylation)
  trcS -> trcR (phosphorylation)
  mtrB -> mtrA (phosphorylation)
  mtrA => dnaA
  glnD -> glnB

Genes
  senX3 (MMAR_0815): two-component sensor histidine kinase SenX3 [K07768; EC 2.7.13.3]
  regX3 (MMAR_0816): two-component sensory transduction protein RegX3 [K07776]
  phoS2_1 (MMAR_1234): periplasmic phosphate-binding lipoprotein PhoS2_1 [K02040]
  pstS2 (MMAR_4576): periplasmic phosphate-binding lipoprotein PstS2 [K02040]
  phoS2 (MMAR_4580): periplasmic phosphate-binding lipoprotein PhoS2 [K02040]
  phoS3 (MMAR_4863): phosphate-binding protein 3 precursor, PhoS3 [K02040]
  MMAR_0916: trypsin-like serine protease [K04771; EC 3.4.21.107]
  htrA (MMAR_4214): serine protease HtrA (DegP protein) [K04771; EC 3.4.21.107]
  kdpD (MMAR_0634): two-component system response phosphate sensor kinase, KdpD [K07646; EC 2.7.13.3]
  kdpE (MMAR_0635): transcriptional regulatory protein KdpE [K07667]
  kdpA (MMAR_0631): potassium-transporting ATPase a subunit, KdpA [K01546]
  kdpB (MMAR_0632): high-affinity K+ transport system, ATPase chain B, KdpB [K01547; EC 7.2.2.6]
  kdpC (MMAR_0633): potassium-transporting ATPase C chain KdpC [K01548]
  MMAR_2261: unidentified antibiotic-transport integral membrane ABC transporter [K02259; EC 1.17.99.9]
  mprB (MMAR_4528): two-component sensor kinase MprB [K07653; EC 2.7.13.3]
  mprA (MMAR_4529): mycobacterial persistence regulator MprA [K07669]
  pepD (MMAR_4527): serine protease PepD [K08372; EC 3.4.21.-]
  mtrB (MMAR_1300): two-component sensory transduction histidine kinase MtrB [K07654; EC 2.7.13.3]
  mtrA (MMAR_1299): two-component sensory transduction transcriptional regulatory protein MtrA [K07670]
  dnaA (MMAR_0001): Chromosomal replication initiator protein DnaA [K02313]
  prrB (MMAR_4634): two-component sensor histidine kinase PrrB [K07655; EC 2.7.13.3]
  prrA (MMAR_4633): two-component response transcriptional regulatory protein PrrA [K07671]
  trcS (MMAR_4456): two-component sensor histidine kinase TrcS [K07656; EC 2.7.13.3]
  trcR (MMAR_4455): two-component transcriptional regulator TrcR [K07672]
  lpqR (MMAR_4800): conserved lipoprotein, LpqR [K08641; EC 3.4.13.22]
  citE_2 (MMAR_1583): citrate lyase beta subunit, CitE_2 [K01644; EC 4.1.3.34]
  citE (MMAR_3845): citrate (pro-3s)-lyase (beta subunit) CitE [K01644; EC 4.1.3.34]
  mez (MMAR_3643): [NAD] dependent malate oxidoreductase Mez [K00027; EC 1.1.1.38]
  mez_1 (MMAR_4197): [NAD] dependent malate oxidoreductase Mez_1 [K00027; EC 1.1.1.38]
  MMAR_0132: two-component transcriptional regulatory protein [K07684]
  narL (MMAR_4782): nitrate/nitrite response regulator protein NarL [K07684]
  MMAR_1674: penicillin-binding protein [K01467; EC 3.5.2.6]
  devS (MMAR_1517): two-component sensor histidine kinase DevS [K07682; EC 2.7.13.3]
  MMAR_3479: two-component sensor histidine kinase [K07682; EC 2.7.13.3]
  devR (MMAR_1516): two-component transcriptional regulatory protein DevR [K07695]
  MMAR_3480: two-component transcriptional regulatory protein [K07695]
  MMAR_5147: conserved hypothetical protein [K02283; EC 7.4.2.8]
  MMAR_5146: conserved hypothetical membrane protein [K12510]
  MMAR_5145: conserved hypothetical alanine-rich membrane protein [K12511]
  glnD (MMAR_1789): uridylyltransferase GlnD [K00990; EC 2.7.7.59]
  glnB (MMAR_1788): nitrogen regulatory protein P-II GlnB [K04751]
  glnA3 (MMAR_2763): glutamine synthetase GlnA3 [K01915; EC 6.3.1.2]
  glnA1 (MMAR_3289): glutamine synthetase GlnA1 [K01915; EC 6.3.1.2]
  glnA2 (MMAR_3294): glutamine synthetase GlnA2 [K01915; EC 6.3.1.2]
  MMAR_3549: conserved hypothetical protein [K01915; EC 6.3.1.2]
  MMAR_2857: Short-chain fatty acids transporter [K02106]
  fadA2 (MMAR_0504): acetyl-CoA acyltransferase FadA2 [K00626; EC 2.3.1.9]
  MMAR_2746: conserved hypothetical protein [K00626; EC 2.3.1.9]
  MMAR_4032: beta-ketoacyl CoA thiolase [K00626; EC 2.3.1.9]
  fadA4 (MMAR_4075): acetyl-CoA acetyltransferase FadA4 [K00626; EC 2.3.1.9]
  fadA3 (MMAR_4393): beta-ketoacyl CoA thiolase FadA3 [K00626; EC 2.3.1.9]
  MMAR_4547: thiolase [K00626; EC 2.3.1.9]
  MMAR_4613: lipid carrier protein or keto acyl-CoA thiolase [K00626; EC 2.3.1.9]
  fadA (MMAR_4677): acyl-CoA thiolase FadA [K00626; EC 2.3.1.9]
  MMAR_4788: beta-ketoacyl CoA thiolase [K00626; EC 2.3.1.9]
  ltp3 (MMAR_5008): lipid carrier protein or keto acyl-CoA thiolase Ltp3 [K00626; EC 2.3.1.9]
  dctA (MMAR_3814): C4-dicarboxylate-transport transmembrane protein DctA [K11103]
  hyaA (MMAR_1870): nickel/iron-hydrogenase I small subunit, HyaA [K06282; EC 1.12.99.6]
  hyaB (MMAR_1869): nickel/iron-hydrogenase I large subunit, HyaB [K06281; EC 1.12.99.6]
  MMAR_5164: conserved regulatory protein [K10914]
  glsA (MMAR_1548): glutaminase GlsA [K01425; EC 3.5.1.2]
  cydA (MMAR_2426): integral membrane cytochrome D ubiquinol oxidase (subunit I) CydA [K00425; EC 7.1.1.7]
  cydB (MMAR_2425): integral membrane cytochrome D ubiquinol oxidase (subunit II) CydB [K00426; EC 7.1.1.7]
  ptpA (MMAR_3309): phosphotyrosine protein phosphatase PtpA [K25307; EC 3.1.3.48]
  celA (MMAR_0107): cellobiohydrolase a (1,4-beta-cellobiosidase a) CelA [K01179; EC 3.2.1.4]
